alpha-Linolenic acid metabolism - Haliotis cracherodii (black abalone)
KEGG pathway hcra00592
Organism: Haliotis cracherodii (black abalone) (Eukaryotes > Animals > other Protostomes > Mollusks)
Genes are placed on KEGG's reference pathway by orthology. The organism may not use every step.
Only part of this genome's gene assignments is listed here.
Class: Metabolism > Lipid metabolism

[Reactions]
* (9S,13S,15Z)-12-Oxo-10,11-dihydrophyto-15-enoate => OPC8-CoA. ATP + (9S,13S,15Z)-12-Oxo-10,11-dihydrophyto-15-enoate + CoA <=> AMP + Diphosphate + OPC8-CoA (R07887, EC 6.2.1.-). Catalysed by OPC-8:0 CoA ligase 1: 139443991.
* 3-Oxo-OPC8-CoA => OPC6-CoA. OPC6-CoA + Acetyl-CoA <=> CoA + 3-Oxo-OPC8-CoA (R07891, EC 2.3.1.16). Catalysed by acetyl-CoA acyltransferase 1: 139470008.
* 3-Oxo-OPC6-CoA => OPC4-CoA. OPC4-CoA + Acetyl-CoA <=> CoA + 3-Oxo-OPC6-CoA (R07895, EC 2.3.1.16). Catalysed by acetyl-CoA acyltransferase 1: 139470008.
* 3-Oxo-OPC4-CoA => (+)-7-Isojasmonic acid CoA. (+)-7-Isojasmonic acid CoA + Acetyl-CoA <=> CoA + 3-Oxo-OPC4-CoA (R07899, EC 2.3.1.16). Catalysed by acetyl-CoA acyltransferase 1: 139470008.
* Phosphatidylcholine => (9Z,12Z,15Z)-Octadecatrienoic acid. Phosphatidylcholine + H2O <=> 1-Acyl-sn-glycero-3-phosphocholine + (9Z,12Z,15Z)-Octadecatrienoic acid (R07859, EC 3.1.1.4). Catalysed by secretory phospholipase A2: 139468649; phospholipase B1, membrane-associated: 139443728; cytosolic phospholipase A2: 139459553; calcium-independent phospholipase A2: 139468085; HRAS-like suppressor 3: 139476015.
* Phosphatidylcholine => (9Z,12Z,15Z)-Octadecatrienoic acid. Phosphatidylcholine + H2O <=> 2-Acyl-sn-glycero-3-phosphocholine + (9Z,12Z,15Z)-Octadecatrienoic acid (R07860, EC 3.1.1.32). Catalysed by HRAS-like suppressor 3: 139476015.
